A KEGG organism pathway
Organism: Novosphingobium aeonii I1 (Prokaryotes > Bacteria > Alphaproteobacteria > Sphingomonadales)
Derived from the reference map by orthology, which does not show that the pathway is active here.
Only part of this genome's gene assignments is listed here.

Reactions:
  Sulfate => Adenylyl sulfate. ATP + Sulfate <=> Diphosphate + Adenylyl sulfate (R00529, EC 2.7.7.4). Catalysed by sulfate adenylyltransferase subunit 2: cysD (ACLIMP_09555).
  (2S,4S)-4-Hydroxy-2,3,4,5-tetrahydrodipicolinate => 2,3,4,5-Tetrahydrodipicolinate. 2,3,4,5-Tetrahydrodipicolinate + NAD+ + H2O <=> (2S,4S)-4-Hydroxy-2,3,4,5-tetrahydrodipicolinate + NADH + H+ (R04198, EC 1.17.1.8). Catalysed by 4-hydroxy-tetrahydrodipicolinate reductase: dapB (ACLIMP_01365).
  (2S,4S)-4-Hydroxy-2,3,4,5-tetrahydrodipicolinate => 2,3,4,5-Tetrahydrodipicolinate. 2,3,4,5-Tetrahydrodipicolinate + NADP+ + H2O <=> (2S,4S)-4-Hydroxy-2,3,4,5-tetrahydrodipicolinate + NADPH + H+ (R04199, EC 1.17.1.8). Catalysed by 4-hydroxy-tetrahydrodipicolinate reductase: dapB.

This pathway is Monobactam biosynthesis - Novosphingobium aeonii I1.
KEGG pathway naeo00261
Class: Metabolism > Biosynthesis of other secondary metabolites

Monobactams are beta-lactam antibiotics containing a monocyclic beta-lactam nucleus, which is structurally different from penicillin and cephalosporin core structures with another fused ring. This diagram shows biosynthesis of nocardicin A, a naturally occurring monobactam, via the pentapeptide formed by condensation of L-4-hydroxyphenylglycine (L-pHPG), L-arginine and L-serine. Other naturally occurring monobactams are also shown but the biosynthetic pathway is not yet fully characterized. Sulfazecin and other 3-aminomonobactamic acid derivatives are derived from serine or threonine, and tabtoxinine-beta-lactam is a phytotoxin. Aztreonam, a synthetic monobactam originally isolated as SQ 26,180 from Chromobacterium violaceum, is the first clinically used monobactam.
